Organism: Cellulomonas soli. Proteins placed by automatic annotation (unreviewed entries).

Other members. Genes: efp (CSO01_08430, A0A512PA85)

Pathway: polypeptide chain elongation (protein biosynthesis) in Cellulomonas soli.
